Clusters of the STRING functional association network
Organism: Diploscapter pachys
Each line gives the genes, then the name.

WR25_09923 (RRM domain-containing protein); WR25_14814 (RRM domain-containing protein); WR25_26726 (RRM domain-containing protein); WR25_16072 (RRM domain-containing protein); WR25_16492 (KH domain-containing protein); WR25_26971 (RRM domain-containing protein); WR25_17913 (RRM domain-containing protein); WR25_16967 (RRM domain-containing protein); WR25_13943 (Uncharacterized protein); WR25_02655 (RRM domain-containing protein); WR25_17238 (KH domain-containing protein) -> RNA binding protein fox-1 homolog 1-like, and pre-mRNA intronic binding
WR25_09923 (RRM domain-containing protein); WR25_26726 (RRM domain-containing protein); WR25_16072 (RRM domain-containing protein); WR25_17913 (RRM domain-containing protein); WR25_02655 (RRM domain-containing protein) -> pre-mRNA intronic binding, and RNA binding protein fox-1 homolog 1-like
WR25_15484 (Uncharacterized protein); WR25_18049 (Uncharacterized protein); WR25_07682 (Uncharacterized protein); WR25_18772 (Uncharacterized protein); WR25_21779 (Uncharacterized protein) -> Mixed, incl. RNA-binding protein Nova-1/2, type I K Homology domain 1, and Immunoregulatory interactions between a Lymphoid and a non-Lymphoid cell
WR25_06312 (KH domain-containing protein); WR25_25353 (KH domain-containing protein); WR25_02933 (Uncharacterized protein); WR25_06856 (Uncharacterized protein); WR25_18974 (Uncharacterized protein) -> KH domain-containing BBP-like, and K Homology domain, type 1
WR25_20827 (Uncharacterized protein); WR25_22545 (Uncharacterized protein); WR25_21049 (Uncharacterized protein); WR25_19629 (Protein kinase domain-containing protein); WR25_17634 (Uncharacterized protein); WR25_12787 (Uncharacterized protein); WR25_02656 (Uncharacterized protein); WR25_09024 (Uncharacterized protein) -> HuR (ELAVL1) binds and stabilizes mRNA, and Protein kinase C activity
WR25_18415 (Uncharacterized protein); WR25_03284 (Uncharacterized protein); WR25_19296 (Isocitrate dehydrogenase [NAD] subunit, mitochondrial); WR25_04840 (Uncharacterized protein); WR25_06725 (FPL domain-containing protein); WR25_17285 (Uncharacterized protein); WR25_08365 (FPL domain-containing protein); WR25_15898 (Uncharacterized protein); WR25_10210 (RRM domain-containing protein); WR25_04496 (Uncharacterized protein); WR25_02065 (HTH psq-type domain-containing protein); WR25_01384 (Uncharacterized protein); WR25_16669 (Uncharacterized protein) -> Mixed, incl. Endolysosome membrane, and WD repeat-containing protein WDR44/Dgr2
WR25_04840 (Uncharacterized protein); WR25_06725 (FPL domain-containing protein); WR25_08365 (FPL domain-containing protein); WR25_02065 (HTH psq-type domain-containing protein); WR25_16669 (Uncharacterized protein) -> Endolysosome membrane
WR25_20359 (Methyltransf_21 domain-containing protein); WR25_24600 (SPOC domain-containing protein); WR25_24599 (Uncharacterized protein); WR25_27051 (U6 small nuclear RNA (adenine-(43)-N(6))-methyltransferase); WR25_05903 (Uncharacterized protein); WR25_24153 (SPOC domain-containing protein); WR25_07762 (Xpo1 domain-containing protein); WR25_12334 (Methyltransf_21 domain-containing protein); WR25_22057 (Uncharacterized protein); WR25_13675 (Methyltransf_11 domain-containing protein); WR25_14628 (Methyltransf_11 domain-containing protein); WR25_04430 (Uncharacterized protein); WR25_04428 (Uncharacterized protein); WR25_08291 (KH domain-containing protein); WR25_21882 (U6 small nuclear RNA (adenine-(43)-N(6))-methyltransferase); WR25_18266 (Adrift-type SAM-dependent 2'-O-MTase domain-containing protein); WR25_03038 (Uncharacterized protein); WR25_12799 (Uncharacterized protein); WR25_11231 (Uncharacterized protein) -> Mixed, incl. Spen paralogue/orthologue C-terminal, metazoa, and METTL16/RlmF family
WR25_24600 (SPOC domain-containing protein); WR25_24599 (Uncharacterized protein); WR25_27051 (U6 small nuclear RNA (adenine-(43)-N(6))-methyltransferase); WR25_05903 (Uncharacterized protein); WR25_07762 (Xpo1 domain-containing protein); WR25_04430 (Uncharacterized protein); WR25_04428 (Uncharacterized protein); WR25_08291 (KH domain-containing protein); WR25_21882 (U6 small nuclear RNA (adenine-(43)-N(6))-methyltransferase); WR25_03038 (Uncharacterized protein); WR25_11231 (Uncharacterized protein) -> Mixed, incl. Spen paralogue/orthologue C-terminal, metazoa, and METTL16/RlmF family
WR25_27051 (U6 small nuclear RNA (adenine-(43)-N(6))-methyltransferase); WR25_05903 (Uncharacterized protein); WR25_07762 (Xpo1 domain-containing protein); WR25_21882 (U6 small nuclear RNA (adenine-(43)-N(6))-methyltransferase); WR25_03038 (Uncharacterized protein); WR25_11231 (Uncharacterized protein) -> METTL16/RlmF family, and SPOC domain
WR25_23261 (Uncharacterized protein); WR25_03453 (Protein kinase domain-containing protein); WR25_11029 (Uncharacterized protein); WR25_07276 (Uncharacterized protein); WR25_23071 (Uncharacterized protein); WR25_10869 (Protein kinase domain-containing protein) -> Recoverin family, and Post NMDA receptor activation events
WR25_22057 (Uncharacterized protein); WR25_13675 (Methyltransf_11 domain-containing protein); WR25_14628 (Methyltransf_11 domain-containing protein); WR25_18266 (Adrift-type SAM-dependent 2'-O-MTase domain-containing protein); WR25_12799 (Uncharacterized protein) -> tRNA 2-O-methyltransferase activity, and cap2 mRNA methylation
WR25_21328 (Shugoshin_C domain-containing protein); WR25_05012 (Uncharacterized protein); WR25_05101 (Uncharacterized protein); WR25_10789 (Malectin domain-containing protein); WR25_13554 (Uncharacterized protein); WR25_18195 (Uncharacterized protein); WR25_00651 (Uncharacterized protein); WR25_10413 (Dolichyl-diphosphooligosaccharide--protein glycosyltransferase subunit); WR25_19851 (Dolichyl-diphosphooligosaccharide--protein glycosyltransferase subunit); WR25_25450 (Dolichyl-diphosphooligosaccharide--protein glycosyltransferase 48 kDa ); WR25_07555 (Uncharacterized protein); WR25_20568 (SEC63 domain-containing protein); WR25_20569 (Metalloendopeptidase); WR25_12279 (TLC domain-containing protein); WR25_12322 (Uncharacterized protein); WR25_06705 (Dol-P-Glc:Glc(2)Man(9)GlcNAc(2)-PP-Dol alpha-1,2-glucosyltransferase); WR25_22329 (SEC63 domain-containing protein); WR25_13687 (Uncharacterized protein); WR25_05349 (Uncharacterized protein); WR25_19955 (Dolichyl-diphosphooligosaccharide--protein glycosyltransferase subunit); WR25_10234 (Malectin domain-containing protein); WR25_05906 (Dolichyl-diphosphooligosaccharide--protein glycosyltransferase subunit); WR25_11064 (Uncharacterized protein); WR25_02468 (Dolichyl-diphosphooligosaccharide--protein glycosyltransferase 48 kDa ); WR25_15338 (Uncharacterized protein); WR25_00987 (Uncharacterized protein); WR25_10180 (Uncharacterized protein); WR25_14694 (zf-C2HC5 domain-containing protein); WR25_11608 (Uncharacterized protein); WR25_14477 (SEC63 domain-containing protein); WR25_25963 (Uncharacterized protein); WR25_00922 (Uncharacterized protein); WR25_04821 (TLC domain-containing protein); WR25_24922 (SEC63 domain-containing protein); WR25_24921 (Uncharacterized protein); WR25_19128 (J domain-containing protein); WR25_09340 (Uncharacterized protein); WR25_09339 (Peptidase_M28 domain-containing protein); WR25_13672 (Uncharacterized protein); WR25_00343 (Uncharacterized protein); WR25_02568 (Uncharacterized protein); WR25_02601 (Calcium load-activated calcium channel); WR25_14451 (Uncharacterized protein); WR25_06113 (DUF19 domain-containing protein); WR25_10110 (Plug_translocon domain-containing protein); WR25_18227 (Plug_translocon domain-containing protein); WR25_21778 (Protein kinase domain-containing protein); WR25_01110 (Uncharacterized protein); WR25_05993 (Uncharacterized protein); WR25_05725 (Uncharacterized protein); WR25_11939 (Uncharacterized protein); WR25_03028 (Uncharacterized protein); WR25_13266 (zf-C2HC5 domain-containing protein); WR25_21915 (J domain-containing protein); WR25_09254 (Uncharacterized protein); WR25_24328 (Protein kinase domain-containing protein); WR25_13984 (J domain-containing protein); WR25_12881 (Uncharacterized protein) -> Mixed, incl. Post-translational protein targeting to membrane, translocation, and Oligosaccharyltransferase complex
WR25_05012 (Uncharacterized protein); WR25_10789 (Malectin domain-containing protein); WR25_18195 (Uncharacterized protein); WR25_00651 (Uncharacterized protein); WR25_10413 (Dolichyl-diphosphooligosaccharide--protein glycosyltransferase subunit); WR25_19851 (Dolichyl-diphosphooligosaccharide--protein glycosyltransferase subunit); WR25_25450 (Dolichyl-diphosphooligosaccharide--protein glycosyltransferase 48 kDa ); WR25_07555 (Uncharacterized protein); WR25_20568 (SEC63 domain-containing protein); WR25_20569 (Metalloendopeptidase); WR25_12279 (TLC domain-containing protein); WR25_12322 (Uncharacterized protein); WR25_06705 (Dol-P-Glc:Glc(2)Man(9)GlcNAc(2)-PP-Dol alpha-1,2-glucosyltransferase); WR25_22329 (SEC63 domain-containing protein); WR25_13687 (Uncharacterized protein); WR25_05349 (Uncharacterized protein); WR25_19955 (Dolichyl-diphosphooligosaccharide--protein glycosyltransferase subunit); WR25_10234 (Malectin domain-containing protein); WR25_05906 (Dolichyl-diphosphooligosaccharide--protein glycosyltransferase subunit); WR25_02468 (Dolichyl-diphosphooligosaccharide--protein glycosyltransferase 48 kDa ); WR25_00987 (Uncharacterized protein); WR25_10180 (Uncharacterized protein); WR25_14694 (zf-C2HC5 domain-containing protein); WR25_11608 (Uncharacterized protein); WR25_14477 (SEC63 domain-containing protein); WR25_00922 (Uncharacterized protein); WR25_04821 (TLC domain-containing protein); WR25_24922 (SEC63 domain-containing protein); WR25_24921 (Uncharacterized protein); WR25_19128 (J domain-containing protein); WR25_13672 (Uncharacterized protein); WR25_00343 (Uncharacterized protein); WR25_14451 (Uncharacterized protein); WR25_06113 (DUF19 domain-containing protein); WR25_10110 (Plug_translocon domain-containing protein); WR25_18227 (Plug_translocon domain-containing protein); WR25_21778 (Protein kinase domain-containing protein); WR25_01110 (Uncharacterized protein); WR25_05725 (Uncharacterized protein); WR25_11939 (Uncharacterized protein); WR25_03028 (Uncharacterized protein); WR25_13266 (zf-C2HC5 domain-containing protein); WR25_21915 (J domain-containing protein); WR25_24328 (Protein kinase domain-containing protein); WR25_13984 (J domain-containing protein) -> Mixed, incl. Post-translational protein targeting to membrane, translocation, and Oligosaccharyltransferase complex
WR25_05012 (Uncharacterized protein); WR25_00651 (Uncharacterized protein); WR25_07555 (Uncharacterized protein); WR25_20568 (SEC63 domain-containing protein); WR25_20569 (Metalloendopeptidase); WR25_12279 (TLC domain-containing protein); WR25_22329 (SEC63 domain-containing protein); WR25_13687 (Uncharacterized protein); WR25_00987 (Uncharacterized protein); WR25_14694 (zf-C2HC5 domain-containing protein); WR25_11608 (Uncharacterized protein); WR25_14477 (SEC63 domain-containing protein); WR25_04821 (TLC domain-containing protein); WR25_24922 (SEC63 domain-containing protein); WR25_24921 (Uncharacterized protein); WR25_19128 (J domain-containing protein); WR25_13672 (Uncharacterized protein); WR25_10110 (Plug_translocon domain-containing protein); WR25_18227 (Plug_translocon domain-containing protein); WR25_21778 (Protein kinase domain-containing protein); WR25_11939 (Uncharacterized protein); WR25_13266 (zf-C2HC5 domain-containing protein); WR25_21915 (J domain-containing protein); WR25_24328 (Protein kinase domain-containing protein); WR25_13984 (J domain-containing protein) -> Post-translational protein targeting to membrane, translocation, and Sec63 Brl domain
WR25_05012 (Uncharacterized protein); WR25_00651 (Uncharacterized protein); WR25_07555 (Uncharacterized protein); WR25_22329 (SEC63 domain-containing protein); WR25_11608 (Uncharacterized protein); WR25_14477 (SEC63 domain-containing protein); WR25_19128 (J domain-containing protein); WR25_10110 (Plug_translocon domain-containing protein); WR25_18227 (Plug_translocon domain-containing protein); WR25_21778 (Protein kinase domain-containing protein); WR25_11939 (Uncharacterized protein); WR25_21915 (J domain-containing protein); WR25_24328 (Protein kinase domain-containing protein) -> Post-translational protein targeting to membrane, translocation
WR25_05012 (Uncharacterized protein); WR25_22329 (SEC63 domain-containing protein); WR25_11608 (Uncharacterized protein); WR25_18227 (Plug_translocon domain-containing protein); WR25_21915 (J domain-containing protein) -> Post-translational protein targeting to membrane, translocation
WR25_00651 (Uncharacterized protein); WR25_07555 (Uncharacterized protein); WR25_14477 (SEC63 domain-containing protein); WR25_10110 (Plug_translocon domain-containing protein); WR25_11939 (Uncharacterized protein) -> Post-translational protein targeting to membrane, translocation
WR25_20568 (SEC63 domain-containing protein); WR25_20569 (Metalloendopeptidase); WR25_00987 (Uncharacterized protein); WR25_14694 (zf-C2HC5 domain-containing protein); WR25_24922 (SEC63 domain-containing protein); WR25_24921 (Uncharacterized protein); WR25_13266 (zf-C2HC5 domain-containing protein); WR25_13984 (J domain-containing protein) -> Sec63 Brl domain, and Zinc finger, C2HC5-type
WR25_10789 (Malectin domain-containing protein); WR25_18195 (Uncharacterized protein); WR25_10413 (Dolichyl-diphosphooligosaccharide--protein glycosyltransferase subunit); WR25_19851 (Dolichyl-diphosphooligosaccharide--protein glycosyltransferase subunit); WR25_25450 (Dolichyl-diphosphooligosaccharide--protein glycosyltransferase 48 kDa ); WR25_12322 (Uncharacterized protein); WR25_06705 (Dol-P-Glc:Glc(2)Man(9)GlcNAc(2)-PP-Dol alpha-1,2-glucosyltransferase); WR25_05349 (Uncharacterized protein); WR25_19955 (Dolichyl-diphosphooligosaccharide--protein glycosyltransferase subunit); WR25_10234 (Malectin domain-containing protein); WR25_05906 (Dolichyl-diphosphooligosaccharide--protein glycosyltransferase subunit); WR25_02468 (Dolichyl-diphosphooligosaccharide--protein glycosyltransferase 48 kDa ); WR25_10180 (Uncharacterized protein); WR25_00922 (Uncharacterized protein); WR25_00343 (Uncharacterized protein); WR25_14451 (Uncharacterized protein); WR25_01110 (Uncharacterized protein); WR25_05725 (Uncharacterized protein); WR25_03028 (Uncharacterized protein) -> Oligosaccharyltransferase complex, and Malectin
WR25_10413 (Dolichyl-diphosphooligosaccharide--protein glycosyltransferase subunit); WR25_19851 (Dolichyl-diphosphooligosaccharide--protein glycosyltransferase subunit); WR25_25450 (Dolichyl-diphosphooligosaccharide--protein glycosyltransferase 48 kDa ); WR25_06705 (Dol-P-Glc:Glc(2)Man(9)GlcNAc(2)-PP-Dol alpha-1,2-glucosyltransferase); WR25_05349 (Uncharacterized protein); WR25_19955 (Dolichyl-diphosphooligosaccharide--protein glycosyltransferase subunit); WR25_10234 (Malectin domain-containing protein); WR25_05906 (Dolichyl-diphosphooligosaccharide--protein glycosyltransferase subunit); WR25_02468 (Dolichyl-diphosphooligosaccharide--protein glycosyltransferase 48 kDa ); WR25_00343 (Uncharacterized protein); WR25_14451 (Uncharacterized protein); WR25_01110 (Uncharacterized protein); WR25_05725 (Uncharacterized protein) -> Oligosaccharyltransferase complex, and Malectin
WR25_10413 (Dolichyl-diphosphooligosaccharide--protein glycosyltransferase subunit); WR25_19851 (Dolichyl-diphosphooligosaccharide--protein glycosyltransferase subunit); WR25_25450 (Dolichyl-diphosphooligosaccharide--protein glycosyltransferase 48 kDa ); WR25_19955 (Dolichyl-diphosphooligosaccharide--protein glycosyltransferase subunit); WR25_14451 (Uncharacterized protein); WR25_05725 (Uncharacterized protein) -> Oligosaccharyltransferase complex
WR25_06705 (Dol-P-Glc:Glc(2)Man(9)GlcNAc(2)-PP-Dol alpha-1,2-glucosyltransferase); WR25_05906 (Dolichyl-diphosphooligosaccharide--protein glycosyltransferase subunit); WR25_02468 (Dolichyl-diphosphooligosaccharide--protein glycosyltransferase 48 kDa ); WR25_00343 (Uncharacterized protein); WR25_01110 (Uncharacterized protein) -> Oligosaccharyltransferase complex
WR25_18195 (Uncharacterized protein); WR25_12322 (Uncharacterized protein); WR25_10180 (Uncharacterized protein); WR25_00922 (Uncharacterized protein); WR25_03028 (Uncharacterized protein) -> Translocon-associated, and Translocon-associated protein subunit gamma
WR25_05101 (Uncharacterized protein); WR25_13554 (Uncharacterized protein); WR25_11064 (Uncharacterized protein); WR25_15338 (Uncharacterized protein); WR25_09340 (Uncharacterized protein); WR25_09339 (Peptidase_M28 domain-containing protein); WR25_02568 (Uncharacterized protein); WR25_02601 (Calcium load-activated calcium channel); WR25_05993 (Uncharacterized protein); WR25_12881 (Uncharacterized protein) -> Mixed, incl. Nicalin, and PAT complex subunit Asterix
WR25_05101 (Uncharacterized protein); WR25_13554 (Uncharacterized protein); WR25_09340 (Uncharacterized protein); WR25_02568 (Uncharacterized protein); WR25_02601 (Calcium load-activated calcium channel) -> Endoplasmic reticulum calcium ion homeostasis, and Nicalin
WR25_11811 (Protein kinase domain-containing protein); WR25_12665 (Protein kinase domain-containing protein); WR25_05522 (EF-hand domain-containing protein); WR25_09097 (Uncharacterized protein); WR25_07902 (Uncharacterized protein); WR25_19653 (EF-hand domain-containing protein) -> Mixed, incl. Recoverin family, and Regulation of protein localization to ciliary membrane
WR25_20349 (Uncharacterized protein); WR25_01287 (DUF2012 domain-containing protein); WR25_14370 (Uncharacterized protein); WR25_04163 (Nucleos_tra2_C domain-containing protein); WR25_16034 (EMC1_C domain-containing protein); WR25_08883 (Nucleos_tra2_C domain-containing protein); WR25_25842 (Uncharacterized protein); WR25_06702 (Uncharacterized protein); WR25_02142 (DUF2012 domain-containing protein); WR25_13918 (Uncharacterized protein); WR25_11303 (ER membrane protein complex subunit 4); WR25_05393 (Nucleos_tra2_C domain-containing protein); WR25_02844 (TPR_REGION domain-containing protein); WR25_23015 (Uncharacterized protein); WR25_15385 (TPR_REGION domain-containing protein); WR25_20113 (EMC1_C domain-containing protein) -> Protein insertion into ER membrane by stop-transfer membrane-anchor sequence, and Concentrative nucleoside transporter
WR25_20349 (Uncharacterized protein); WR25_01287 (DUF2012 domain-containing protein); WR25_14370 (Uncharacterized protein); WR25_16034 (EMC1_C domain-containing protein); WR25_25842 (Uncharacterized protein); WR25_02142 (DUF2012 domain-containing protein); WR25_13918 (Uncharacterized protein); WR25_11303 (ER membrane protein complex subunit 4); WR25_02844 (TPR_REGION domain-containing protein); WR25_15385 (TPR_REGION domain-containing protein); WR25_20113 (EMC1_C domain-containing protein) -> Protein insertion into ER membrane by stop-transfer membrane-anchor sequence
WR25_20349 (Uncharacterized protein); WR25_14370 (Uncharacterized protein); WR25_16034 (EMC1_C domain-containing protein); WR25_13918 (Uncharacterized protein); WR25_11303 (ER membrane protein complex subunit 4) -> Membrane insertase activity
WR25_25441 (PA domain-containing protein); WR25_25440 (alpha-1,2-Mannosidase); WR25_23263 (EF-hand domain-containing protein); WR25_17453 (Uncharacterized protein); WR25_07492 (Uncharacterized protein); WR25_00800 (Uncharacterized protein); WR25_06313 (Protein RER1); WR25_24547 (Uncharacterized protein); WR25_03253 (Uncharacterized protein); WR25_25352 (Protein RER1); WR25_06643 (alpha-1,2-Mannosidase); WR25_19310 (Ubiquitin-fold modifier-conjugating enzyme 1); WR25_10922 (Uncharacterized protein); WR25_18866 (alpha-1,2-Mannosidase); WR25_00507 (rADc domain-containing protein); WR25_09242 (alpha-1,2-Mannosidase); WR25_03346 (Uncharacterized protein); WR25_19579 (Protein tweety homolog); WR25_14627 (Uncharacterized protein); WR25_13674 (Uncharacterized protein); WR25_12902 (Uncharacterized protein); WR25_04479 (Ubiquitin-fold modifier-conjugating enzyme 1); WR25_09823 (Ubiquitin-like domain-containing protein); WR25_22839 (Uncharacterized protein); WR25_20253 (Uncharacterized protein); WR25_07897 (EF-hand domain-containing protein); WR25_08927 (Uncharacterized protein); WR25_11207 (alpha-1,2-Mannosidase); WR25_22433 (Uncharacterized protein); WR25_09184 (Uncharacterized protein) -> Mixed, incl. Protein ufmylation, and Protein demannosylation
WR25_25441 (PA domain-containing protein); WR25_25440 (alpha-1,2-Mannosidase); WR25_23263 (EF-hand domain-containing protein); WR25_06313 (Protein RER1); WR25_06643 (alpha-1,2-Mannosidase); WR25_18866 (alpha-1,2-Mannosidase); WR25_09242 (alpha-1,2-Mannosidase); WR25_09823 (Ubiquitin-like domain-containing protein); WR25_22839 (Uncharacterized protein); WR25_07897 (EF-hand domain-containing protein); WR25_11207 (alpha-1,2-Mannosidase); WR25_22433 (Uncharacterized protein); WR25_09184 (Uncharacterized protein) -> Protein demannosylation, and Nucleobindin
WR25_25440 (alpha-1,2-Mannosidase); WR25_06643 (alpha-1,2-Mannosidase); WR25_18866 (alpha-1,2-Mannosidase); WR25_09242 (alpha-1,2-Mannosidase); WR25_11207 (alpha-1,2-Mannosidase); WR25_22433 (Uncharacterized protein) -> ER degradation-enhancing alpha-mannosidase-like protein 1/2/3
WR25_23263 (EF-hand domain-containing protein); WR25_06313 (Protein RER1); WR25_09823 (Ubiquitin-like domain-containing protein); WR25_22839 (Uncharacterized protein); WR25_07897 (EF-hand domain-containing protein); WR25_09184 (Uncharacterized protein) -> Nucleobindin, and Homocysteine-responsive endoplasmic reticulum-resident ubiquitin-like domain member 1 /2
WR25_17453 (Uncharacterized protein); WR25_07492 (Uncharacterized protein); WR25_00800 (Uncharacterized protein); WR25_24547 (Uncharacterized protein); WR25_03253 (Uncharacterized protein); WR25_19310 (Ubiquitin-fold modifier-conjugating enzyme 1); WR25_10922 (Uncharacterized protein); WR25_00507 (rADc domain-containing protein); WR25_14627 (Uncharacterized protein); WR25_13674 (Uncharacterized protein); WR25_12902 (Uncharacterized protein); WR25_04479 (Ubiquitin-fold modifier-conjugating enzyme 1); WR25_08927 (Uncharacterized protein) -> Protein ufmylation, and deUFMylase activity
WR25_07492 (Uncharacterized protein); WR25_00800 (Uncharacterized protein); WR25_03253 (Uncharacterized protein); WR25_19310 (Ubiquitin-fold modifier-conjugating enzyme 1); WR25_10922 (Uncharacterized protein); WR25_00507 (rADc domain-containing protein); WR25_04479 (Ubiquitin-fold modifier-conjugating enzyme 1) -> Protein ufmylation, and deUFMylase activity
WR25_15705 (Uncharacterized protein); WR25_12267 (Uncharacterized protein); WR25_04420 (Uncharacterized protein); WR25_22820 (Uncharacterized protein); WR25_25217 (SUN domain-containing protein); WR25_20004 (SUN domain-containing protein); WR25_17049 (Uncharacterized protein); WR25_25197 (Uncharacterized protein) -> Mixed, incl. CVC domain, and ST7 protein
WR25_09946 (Solute carrier organic anion transporter family member); WR25_09645 (Uncharacterized protein); WR25_19053 (Uncharacterized protein); WR25_22816 (Peptidase S1 domain-containing protein); WR25_00568 (MFS domain-containing protein); WR25_09835 (N-acetyltransferase domain-containing protein); WR25_25056 (Uncharacterized protein); WR25_08437 (Glyco_hydro_15 domain-containing protein); WR25_14853 (Uncharacterized protein); WR25_02174 (Uncharacterized protein); WR25_12817 (MFS domain-containing protein); WR25_03205 (MFS domain-containing protein); WR25_01887 (Ion_trans_2 domain-containing protein); WR25_17712 (Uncharacterized protein); WR25_21687 (Uncharacterized protein); WR25_06944 (G_PROTEIN_RECEP_F1_2 domain-containing protein); WR25_12989 (Solute carrier organic anion transporter family member); WR25_18262 (Solute carrier organic anion transporter family member); WR25_09476 (Uncharacterized protein); WR25_11871 (Uncharacterized protein); WR25_17769 (Kazal-like domain-containing protein); WR25_09102 (Kazal-like domain-containing protein); WR25_22434 (SSD domain-containing protein); WR25_11209 (SSD domain-containing protein); WR25_08312 (Uncharacterized protein); WR25_10953 (Uncharacterized protein) -> Mixed, incl. Transport of organic anions, and Monocarboxylic acid transmembrane transporter activity
